pyrimidine ribonucleotides interconversion

Organism: Zea mays Ky21
Source: MaizeGDB_E2P2_Ky21 E2P2 pathway table (computationally predicted pathway/genome database)

Identifier: PWY-5687
Synonyms: pyrimidine biosynthesis
Pathway class: Pyrimidine Nucleotide Biosynthesis
Linked pathways: UMP -> UMP biosynthesis I

Summary (from the reference record of this pathway):
General Background Pyrimidine and purine nucleotides represent fundamental compounds central to both primary metabolism and many aspects of secondary plant metabolism. Involved in many cellular processes, pyrimidines are considered of vital importance for growth, development and reproduction [PMID 16669783, 9576794]. The de novo biosynthesis of pyrimidine ribonucleotides gives rise to uridine-5'-phosphate (UMP) from which all other pyrimidines within the cell are derived. Further phosphotransfer and nucleotide modification reactions (illustrated in this pathway) convert the monophosphate to diphosphate and triphosphate nucleotides. UDP is of special importance as it serves as a glycosyl carrier in a plethora of reactions involved in many primary and secondary metabolism pathways. About This Pathway The pyrimidine nucleotide metabolism enclosing phosphotransfer and nucleotide modification routes appears to connect to a network of interacting metabolic pathways involved in growth and development which is not well understood [PMID 15561724]. The first enzyme of the pathway, uridylate kinase, catalyzes the phosphorylation of UMP to form UDP. The enzyme from plants catalyzes both the formation of UDP and CDP from their corresponding monophosphates, and was thus named UMP/CMP kinase [PMID 15604701]. The conserved glycine-rich sequence GGPG(S/A)GK, a hallmark for all eukaryotic monophosphokinases [PMID 17143579], has been found of significant importance for ATP binding and enzyme catalysis [PMID 1303803]. The next enzyme in the pathway, nucleoside diphosphate kinase (NDK), catalyzes a reaction in which the terminal phosphate of a nucleoside-triphosphate is transferred to a nucleoside-diphosphate - in this case, the transfer of a phosphate from ATP to UDP, forming UTP. The enzyme has a broad substrate specificity, and is involved in the biosynthesis of several nucleoside-triphosphates, including formation of CTP from CDP. In Arabidopsis thaliana the enzyme is encoded by a small gene family and has been demonstrated to mediate polar auxin transport in plants [PMID 15927941] and interact with other proteins conferring stress tolerance [PMID 12506203]. Interconversion between thymidine and cytidine nucleosides is made possible by the glutamine (or ammonia)-dependnet enzyme CTP synthetase.

Reactions in order:
1. 2 H2O + UTP => 2 H+ + 2 phosphate + UMP (EC 3.6.1.5; RXN-12199)
   enzyme: apyrase, encoded by Zm00031ab016210, Zm00031ab043030, Zm00031ab062740, Zm00031ab115570, Zm00031ab116640, Zm00031ab162350, Zm00031ab174560, Zm00031ab203570, Zm00031ab227850, Zm00031ab246570, Zm00031ab301140, Zm00031ab344500, Zm00031ab407690, Zm00031ab422350, Zm00031ab432100
   follows step 5
2. UDP + H2O => phosphate + UMP + H+ (EC 3.6.1.6; RXN-12197)
   no enzyme is linked to this step in the database
   follows step 3
3. ATP + UMP => ADP + UDP (EC 2.7.4.22, 2.7.4.14; RXN-12002)
   enzyme: UMP kinase, encoded by Zm00031ab087160, Zm00031ab145080, Zm00031ab267780, Zm00031ab376820
   follows step 1
4. H2O + UTP => H+ + phosphate + UDP (EC 3.6.1.15; RXN-12196)
   enzyme: nucleoside-triphosphate phosphatase, encoded by Zm00031ab002760, Zm00031ab019060, Zm00031ab033160, Zm00031ab043030, Zm00031ab407690
   follows step 5
5. ATP + UDP => ADP + UTP (EC 2.7.4.6; UDPKIN-RXN)
   enzyme: nucleoside-diphosphate kinase, encoded by Zm00031ab024420, Zm00031ab094900, Zm00031ab189490, Zm00031ab256110, Zm00031ab309510, Zm00031ab359340, Zm00031ab427160, Zm00031ab438610
   follows step 3
6. ATP + UTP + L-glutamine + H2O => 2 H+ + ADP + phosphate + CTP + L-glutamate (EC 6.3.4.2; CTPSYN-RXN)
   enzyme: CTP synthase (glutamine hydrolyzing), encoded by Zm00031ab142060, Zm00031ab163990, Zm00031ab168150, Zm00031ab308030, Zm00031ab357970, Zm00031ab372670, Zm00031ab373750
7. H2O + CTP => H+ + phosphate + CDP (EC 3.6.1.15; RXN-12195)
   enzyme: nucleoside-triphosphate phosphatase, encoded by Zm00031ab002760, Zm00031ab019060, Zm00031ab033160, Zm00031ab043030, Zm00031ab407690
8. ADP + CTP => ATP + CDP (EC 2.7.4.6; CDPKIN-RXN)
   enzyme: nucleoside-diphosphate kinase, encoded by Zm00031ab024420, Zm00031ab094900, Zm00031ab189490, Zm00031ab256110, Zm00031ab309510, Zm00031ab359340, Zm00031ab427160, Zm00031ab438610
   follows step 6
9. CDP + H2O => phosphate + CMP + H+ (EC 3.6.1.6; RXN-12198)
   enzyme: nucleoside diphosphate phosphatase, encoded by Zm00031ab019060, Zm00031ab301140, Zm00031ab407690
   follows step 7, 11
10. 2 H2O + CTP => 2 H+ + 2 phosphate + CMP (EC 3.6.1.5; RXN-12200)
   enzyme: apyrase, encoded by Zm00031ab016210, Zm00031ab043030, Zm00031ab062740, Zm00031ab115570, Zm00031ab116640, Zm00031ab162350, Zm00031ab174560, Zm00031ab203570, Zm00031ab227850, Zm00031ab246570, Zm00031ab301140, Zm00031ab344500, Zm00031ab407690, Zm00031ab422350, Zm00031ab432100
   follows step 6
11. ATP + CMP <=> ADP + CDP (EC 2.7.4.14, 2.7.4.25; RXN-11832)
   enzyme: UMP/CMP kinase, encoded by Zm00031ab200740, Zm00031ab267780, Zm00031ab279660, Zm00031ab436400
   follows step 9

Genes (40): Zm00031ab016210, Zm00031ab043030, Zm00031ab062740, Zm00031ab115570, Zm00031ab116640, Zm00031ab162350, Zm00031ab174560, Zm00031ab203570, Zm00031ab227850, Zm00031ab246570, Zm00031ab301140, Zm00031ab344500, Zm00031ab407690, Zm00031ab422350, Zm00031ab432100, Zm00031ab087160, Zm00031ab145080, Zm00031ab267780, Zm00031ab376820, Zm00031ab002760, Zm00031ab019060, Zm00031ab033160, Zm00031ab024420, Zm00031ab094900, Zm00031ab189490, Zm00031ab256110, Zm00031ab309510, Zm00031ab359340, Zm00031ab427160, Zm00031ab438610, Zm00031ab142060, Zm00031ab163990, Zm00031ab168150, Zm00031ab308030, Zm00031ab357970, Zm00031ab372670, Zm00031ab373750, Zm00031ab200740, Zm00031ab279660, Zm00031ab436400
